A KEGG organism pathway
Organism: Brevibacterium aurantiacum (Prokaryotes > Bacteria > Actinomycetota > Brevibacterium)
Projected from a reference pathway through KEGG orthologs, so not all of it need apply to this organism.

## Reaction sequence 1
(1) Pyruvate + Thiamin diphosphate => 2-(alpha-Hydroxyethyl)thiamine diphosphate. Pyruvate + Thiamin diphosphate <=> 2-(alpha-Hydroxyethyl)thiamine diphosphate + CO2 (R00014, EC 1.2.4.1). Catalysed by pyruvate dehydrogenase E1 component: BLSMQ_0052, BLSMQ_0836, BLSMQ_1899.
(2) 2-(alpha-Hydroxyethyl)thiamine diphosphate + Enzyme N6-(lipoyl)lysine <=> [Dihydrolipoyllysine-residue acetyltransferase] S-acetyldihydrolipoyllysine + Thiamin diphosphate (R03270, EC 1.2.4.1). Catalysed by pyruvate dehydrogenase E1 component: BLSMQ_0052, BLSMQ_0836, BLSMQ_1899.
(3) [Dihydrolipoyllysine-residue acetyltransferase] S-acetyldihydrolipoyllysine <=> Acetyl-CoA + Enzyme N6-(dihydrolipoyl)lysine. Acetyl-CoA + Enzyme N6-(dihydrolipoyl)lysine <=> CoA + [Dihydrolipoyllysine-residue acetyltransferase] S-acetyldihydrolipoyllysine (R02569, EC 2.3.1.12). Catalysed by pyruvate dehydrogenase E2 component (dihydrolipoyllysine-residue acetyltransferase): BLSMQ_1969.
  Alternative to steps 1-3: Pyruvate => Acetyl-CoA. Pyruvate + CoA + NAD+ <=> Acetyl-CoA + CO2 + NADH + H+ (R00209, EC 1.2.1.104). Catalysed by pyruvate dehydrogenase E1 component: BLSMQ_0052, BLSMQ_0836, BLSMQ_1899; dihydrolipoyl dehydrogenase: BLSMQ_1970; pyruvate dehydrogenase E2 component (dihydrolipoyllysine-residue acetyltransferase): BLSMQ_1969.
(4) Enzyme N6-(dihydrolipoyl)lysine <=> Enzyme N6-(lipoyl)lysine. Enzyme N6-(dihydrolipoyl)lysine + NAD+ <=> Enzyme N6-(lipoyl)lysine + NADH + H+ (R07618, EC 1.8.1.4). Catalysed by dihydrolipoyl dehydrogenase: BLSMQ_1970.

## Further reactions
  Oxaloacetate <=> (S)-Malate. (S)-Malate + NAD+ <=> Oxaloacetate + NADH + H+ (R00342, EC 1.1.1.37). Catalysed by malate dehydrogenase: BLSMQ_0526, BLSMQ_3097.
  Phosphoenolpyruvate => Pyruvate. ATP + Pyruvate <=> ADP + Phosphoenolpyruvate (R00200, EC 2.7.1.40). Catalysed by pyruvate kinase: BLSMQ_2170.
  Acetate <=> Acetyl adenylate. ATP + Acetate <=> Diphosphate + Acetyl adenylate (R00316, EC 6.2.1.1). Catalysed by acetyl-CoA synthetase: BLSMQ_0940, BLSMQ_3832.
  Acetyl adenylate <=> Acetyl-CoA. Acetyl adenylate + CoA <=> AMP + Acetyl-CoA (R00236, EC 6.2.1.1). Catalysed by acetyl-CoA synthetase: BLSMQ_0940, BLSMQ_3832.
  Acetyl-CoA => Acetoacetyl-CoA. 2 Acetyl-CoA <=> CoA + Acetoacetyl-CoA (R00238, EC 2.3.1.9). Catalysed by acetyl-CoA C-acetyltransferase: BLSMQ_0191, BLSMQ_0969, BLSMQ_1768, BLSMQ_2103, BLSMQ_3696.
  Acetyl-CoA => (S)-Malate. (S)-Malate + CoA <=> Acetyl-CoA + H2O + Glyoxylate (R00472, EC 2.3.3.9). Catalysed by malate synthase: BLSMQ_0411, BLSMQ_2515.
  (S)-Malate <=> Pyruvate. (S)-Malate + NAD+ <=> Pyruvate + CO2 + NADH + H+ (R00214, EC 1.1.1.38). Catalysed by malate dehydrogenase (oxaloacetate-decarboxylating): BLSMQ_0593, BLSMQ_0838.
  Pyruvate => Oxaloacetate. ATP + Pyruvate + HCO3- <=> ADP + Orthophosphate + Oxaloacetate (R00344, EC 6.4.1.1). Catalysed by pyruvate carboxylase: BLSMQ_1993.
  Pyruvate => Acetate. Pyruvate + Ubiquinone + H2O <=> Acetate + Ubiquinol + CO2 (R03145, EC 1.2.5.1). Catalysed by pyruvate dehydrogenase (quinone): BLSMQ_3502.
  Acetate <=> Acetyl-CoA. Succinyl-CoA + Acetate <=> Acetyl-CoA + Succinate (R10343, EC 2.8.3.18). Catalysed by succinyl-CoA:acetate CoA-transferase: BLSMQ_1446.
  Acetyl-CoA => Malonyl-CoA. ATP + Acetyl-CoA + HCO3- <=> ADP + Orthophosphate + Malonyl-CoA (R00742, EC 6.4.1.2). Catalysed by acetyl-CoA/propionyl-CoA/long-chain acyl-CoA carboxylase, biotin carboxylase, biotin carboxyl carrier protein: BLSMQ_1540, BLSMQ_2801.
  Acetyl-CoA => alpha-Isopropylmalate. alpha-Isopropylmalate + CoA <=> Acetyl-CoA + 3-Methyl-2-oxobutanoic acid + H2O (R01213, EC 2.3.3.13). Catalysed by 2-isopropylmalate synthase: BLSMQ_2286.
  Pyruvate <=> (R)-Lactate. (R)-Lactate + Quinone <=> Pyruvate + Hydroquinone (R11591, EC 1.1.5.12). Catalysed by D-lactate dehydrogenase (quinone): BLSMQ_0473.
  (R)-Lactate => Pyruvate. (R)-Lactate + Acceptor <=> Pyruvate + Reduced acceptor (R00297, EC 1.1.99.6). Catalysed by D-lactate dehydrogenase: BLSMQ_0233.
  (R)-Lactate <=> Pyruvate. (R)-Lactate + NAD+ <=> Pyruvate + NADH + H+ (R00704, EC 1.1.1.28). Catalysed by D-lactate dehydrogenase (quinone): BLSMQ_0473.
  Phosphoenolpyruvate => Pyruvate. Nucleoside triphosphate + Pyruvate <=> NDP + Phosphoenolpyruvate (R02320, EC 2.7.1.40). Catalysed by pyruvate kinase: BLSMQ_2170.
  Oxaloacetate <=> Phosphoenolpyruvate. GTP + Oxaloacetate <=> GDP + Phosphoenolpyruvate + CO2 (R00431, EC 4.1.1.32). Catalysed by phosphoenolpyruvate carboxykinase (GTP): BLSMQ_3411.
  Oxaloacetate <=> Phosphoenolpyruvate. ITP + Oxaloacetate <=> IDP + Phosphoenolpyruvate + CO2 (R00726, EC 4.1.1.32). Catalysed by phosphoenolpyruvate carboxykinase (GTP): BLSMQ_3411.
  (S)-Malate <=> Fumarate. (S)-Malate <=> Fumarate + H2O (R01082, EC 4.2.1.2). Catalysed by fumarate hydratase, class I: BLSMQ_0277; fumarate hydratase, class II: BLSMQ_1551.
  (S)-Malate <=> Oxaloacetate. (S)-Malate + FAD <=> Oxaloacetate + FADH2 (R01257, EC 1.1.5.4). Catalysed by malate dehydrogenase (quinone): BLSMQ_0841.
  Ethanol <=> Acetaldehyde. Ethanol + NADP+ <=> Acetaldehyde + NADPH + H+ (R00746, EC 1.1.1.2). Catalysed by alcohol dehydrogenase (NADP+): BLSMQ_0054.
  Acetaldehyde <=> Acetate. Acetaldehyde + NAD+ + H2O <=> Acetate + NADH + H+ (R00710, EC 1.2.1.3). Catalysed by aldehyde dehydrogenase (NAD+): BLSMQ_0684, BLSMQ_3246.
  Acetaldehyde <=> Acetate. Acetaldehyde + NADP+ + H2O <=> Acetate + NADPH + H+ (R00711, EC 1.2.1.-). Catalysed by aldehyde dehydrogenase: BLSMQ_0859, BLSMQ_1201.
  Ethanol <=> Acetaldehyde. Ethanol + NAD+ <=> Acetaldehyde + NADH + H+ (R00754, EC 1.1.1.1). Catalysed by S-(hydroxymethyl)glutathione dehydrogenase / alcohol dehydrogenase: BLSMQ_0326; alcohol dehydrogenase, propanol-preferring: BLSMQ_1202, BLSMQ_2632.
  (R)-S-Lactoylglutathione => (R)-Lactate. (R)-S-Lactoylglutathione + H2O <=> Glutathione + (R)-Lactate (R01736, EC 3.1.2.6). Catalysed by hydroxyacylglutathione hydrolase: BLSMQ_2223.

## Other genes on the map
  BLSMQ_1609: L-lactate dehydrogenase [K29125; EC 1.1.5.15]
  BLSMQ_3455: L-lactate dehydrogenase [K29125; EC 1.1.5.15]

Name of this pathway: Pyruvate metabolism - Brevibacterium aurantiacum
KEGG pathway blin00620
Class: Metabolism > Carbohydrate metabolism

## Modules complete in this genome
  Pyruvate oxidation, pyruvate => acetyl-CoA (M00307)
